Pathway: Protein export - Phyllobacterium sp. 628
KEGG pathway phyl03060
Organism: Phyllobacterium sp. 628 (Prokaryotes > Bacteria > Alphaproteobacteria > Phyllobacterium)
Projected from a reference pathway through KEGG orthologs, so not all of it need apply to this organism.
Class: Genetic Information Processing > Folding, sorting and degradation

The protein export is the active transport of proteins from the cytoplasm to the exterior of the cell, or to the periplasmic compartment in Gram-negative bacteria. The sec dependent pathway is the general protein export system that transports newly synthesized proteins into or across the cell membrane. The translocation channel is formed from a conserved trimeric membrane protein complex, called the Sec61/SecY complex. The twin-arginine translocation (Tat) pathway is another protein transport system that transports folded proteins in bacteria, archaea, and chloroplasts. Many Tat systems comprise three functionally different membrane proteins, TatA, TatB, and TatC, but TatA and TatE seem to have overlapping functions, with TatA having by far the more important role.

Genes:
  ffs (HB779_07705): signal recognition particle 4.5S RNA [K01983]
  secA (HB779_01585): preprotein translocase subunit SecA [K03070; EC 7.4.2.8]
  secB (HB779_04340): protein-export chaperone SecB [K03071]
  secE (HB779_14780): preprotein translocase subunit SecE [K03073]
  secG (HB779_13560): preprotein translocase subunit SecG [K03075]
  secY (HB779_14610): preprotein translocase subunit SecY [K03076]
  lepB (HB779_03375): signal peptidase I [K03100; EC 3.4.21.89]
  lepB (HB779_11560): signal peptidase I [K03100; EC 3.4.21.89]
  HB779_06345: signal peptidase II [K03101; EC 3.4.23.36]
  ffh (HB779_03585): signal recognition particle protein [K03106; EC 3.6.5.4]
  ftsY (HB779_04010): signal recognition particle-docking protein FtsY [K03110]
  tatB (HB779_15670): sec-independent protein translocase protein TatB [K03117]
  tatC (HB779_15665): sec-independent protein translocase protein TatC [K03118]
  yajC (HB779_15635): preprotein translocase subunit YajC [K03210]
  yidC (HB779_07165): membrane protein insertase YidC [K03217]
  secD (HB779_15630): protein translocase subunit SecD [K12257]
